Organism: Sediminibacterium goheungense. Proteins placed by automatic annotation (unreviewed entries).

Other members. Genes: BC659_1485 (A0A4R6J513)

Pathway: DNA replication (genetic information processing) in Sediminibacterium goheungense.
